Cell cycle organisation > mitosis and meiosis > meiotic recombination > meiotic initiation
Spirodela polyrhiza, MapMan bin assignment (PLAZA 5.0)

Identifier: 13.3.5.1
Parent bin: Cell cycle organisation > mitosis and meiosis > meiotic recombination
Child terms with annotated genes: Cell cycle organisation > mitosis and meiosis > meiotic recombination > meiotic initiation > regulatory protein (DYAD/SWI1) (1); Cell cycle organisation > mitosis and meiosis > meiotic recombination > meiotic initiation > transcription factor (MMD1/DUET) (2); Cell cycle organisation > mitosis and meiosis > meiotic recombination > meiotic initiation > homolog pairing factor (ASY1) (1); Cell cycle organisation > mitosis and meiosis > meiotic recombination > meiotic initiation > chromosome axis protein (ASY3) (1); Cell cycle organisation > mitosis and meiosis > meiotic recombination > meiotic initiation > chromosome axis protein (ASY4) (1)

Cell cycle organisation > mitosis and meiosis > meiotic recombination > meiotic initiation > regulatory protein (DYAD/SWI1) (1):
Spipo0G0186900

Cell cycle organisation > mitosis and meiosis > meiotic recombination > meiotic initiation > transcription factor (MMD1/DUET) (2):
Spipo20G0014200 Spipo9G0051500

Cell cycle organisation > mitosis and meiosis > meiotic recombination > meiotic initiation > homolog pairing factor (ASY1) (1):
- Spipo7G0046800

Cell cycle organisation > mitosis and meiosis > meiotic recombination > meiotic initiation > chromosome axis protein (ASY3) (1):
- Spipo27G0007000

Cell cycle organisation > mitosis and meiosis > meiotic recombination > meiotic initiation > chromosome axis protein (ASY4) (1):
- Spipo7G0043400
